Candidatus Williamhamiltonella defendens A2C

Carbohydrate-active enzymes of this genome, by CAZy family (locus or protein name [GenBank protein]).
Taxonomy ID: 138072
Lineage: cellular organisms; Bacteria; Pseudomonadati; Pseudomonadota; Gammaproteobacteria; Enterobacterales; Enterobacteriaceae; Enterobacteriaceae incertae sedis; ant, tsetse, mealybug, aphid, etc. endosymbionts; aphid secondary symbionts; Candidatus Williamhamiltonella
Glycoside Hydrolases (GH) in 11 proteins; GlycosylTransferases (GT) in 18 proteins; Carbohydrate Esterases (CE) in 1 proteins; Carbohydrate-Binding Modules (CBM) in 4 proteins

GH3 (1): BJP41_08590 [ATW30761.1]
GH23 (1): BJP41_01305 [ATW29207.1]
GH23+CBM50 (1): BJP41_09030 (MltD) [ATW30442.1]
GH24 (4): BJP41_01065 [ATW29166.1]; BJP41_07170 (fragment) [ATW30135.1]; BJP41_06940 [ATW30728.1]; BJP41_07105 [ATW30735.1]
GHnc (4): BJP41_07940 [ATW30259.1]; BJP41_05195 [ATW30690.1]; BJP41_10425 [ATW30876.1]; BJP41_10600 [ATW30910.1]
GT2 (5): BJP41_02815 [ATW29453.1]; BJP41_00825 [ATW29123.1]; BJP41_08315 [ATW30315.1]; BJP41_00800 [ATW30605.1]; BJP41_01140 [ATW29179.1]
GT4 (1): BJP41_00865 [ATW29130.1]
GT9 (3): BJP41_02145 [ATW29337.1]; BJP41_02140 [ATW29336.1]; BJP41_01705 [ATW29275.1]
GT19 (1): BJP41_05740 [ATW29914.1]
GT28 (1): BJP41_02930 [ATW29474.1]
GT30 (1): BJP41_02820 [ATW29454.1]
GT51 (1): BJP41_08285 [ATW30309.1]
GT83 (1): BJP41_08300 [ATW30312.1]
GT119 (2): BJP41_02925 [ATW29473.1]; BJP41_03490 [ATW29565.1]
GT121 (1): BJP41_08770 [ATW30396.1]
GTnc (1): BJP41_09725 [ATW30559.1]
CE11 (1): BJP41_02960 [ATW29480.1]
CBM50 (3): BJP41_03565 [ATW29578.1]; BJP41_01565 [ATW29251.1]; BJP41_07235 [ATW30739.1]